SNARE interactions in vesicular transport - Haliotis rufescens (red abalone)
KEGG pathway hrf04130
Organism: Haliotis rufescens (red abalone) (Eukaryotes > Animals > other Protostomes > Mollusks)
Derived from the reference map by orthology, which does not show that the pathway is active here.
Class: Genetic Information Processing > Folding, sorting and degradation

## Interactions and regulation (reference wiring, genes placed by orthology)
* 124114387 [VAMP4]/124122881 [VAMP4] activates 124120533 [STX1A]/124140246 [STX1A].
* 124114387 [VAMP4]/124122881 [VAMP4] activates the complex of 124132315 [STX16] + 124123942 [STX6] + 124131785 [VTI1]/124132837 [VTI1].
* 124115919 [YKT6] activates the complex of 124131785 [VTI1]/124132837 [VTI1] + 124132246 [STX8].
* 124111442 [BET1]/124116836 [BET1] activates the complex of 124114163 [SEC22] + 124131624 [GOSR2] + 124131826 [STX5].
* 124114163 [SEC22] activates the complex of 124117426 [SEC20] + 124115570 [USE1] + 124119055 [STX18].

## Genes
* 124120533: syntaxin-2-like [K04560]
* 124140246: syntaxin isoform X1 [K04560]
* 124132315: syntaxin-16-like [K08489]
* 124131826: syntaxin-5-like [K08490]
* 124149534: syntaxin-17-like isoform X1 [K08491]
* 124119055: syntaxin-18-like [K08492]
* 124131785: vesicle transport through interaction with t-SNAREs homolog 1B-like [K08493]
* 124132837: vesicle transport through interaction with t-SNAREs homolog 1A-like [K08493]
* 124121310: Golgi SNAP receptor complex member 1-like isoform X1 [K08495]
* 124131624: Golgi SNAP receptor complex member 2-like [K08496]
* 124117426: vesicle transport protein SEC20-like [K08497]
* 124123942: syntaxin-6-like [K08498]
* 124132246: syntaxin-8-like [K08501]
* 124111442: BET1 homolog [K08504]
* 124116836: BET1-like protein [K08504]
* 124115570: vesicle transport protein USE1-like [K08507]
* 124137812: synaptosomal-associated protein 29-like [K08509]
* 124114387: vesicle-associated membrane protein 4-like [K08513]
* 124122881: vesicle-associated membrane protein 4-like [K08513]
* 124112959: vesicle-associated membrane protein 7-like [K08515]
* 124137855: vesicle-associated membrane protein 722-like [K08515]
* 124115919: synaptobrevin homolog YKT6-like [K08516]
* 124114163: vesicle-trafficking protein SEC22b-like [K08517]
